Pathway: Ribosome - Oligella ureolytica
KEGG pathway oue03010
Organism: Oligella ureolytica (Prokaryotes > Bacteria > Betaproteobacteria > Oligella)
The steps and any description are KEGG's general ones. This genome's genes are matched to them by orthology.
Class: Genetic Information Processing > Translation

[Genes]
  rpsA (I6G29_12545): 30S ribosomal protein S1 [K02945]
  rpsB (I6G29_00685): 30S ribosomal protein S2 [K02967]
  rpsC (I6G29_06690): 30S ribosomal protein S3 [K02982]
  rpsD (I6G29_08320): 30S ribosomal protein S4 [K02986]
  rpsE (I6G29_08280): 30S ribosomal protein S5 [K02988]
  rpsF (I6G29_12735): 30S ribosomal protein S6 [K02990]
  rpsG (I6G29_06895): 30S ribosomal protein S7 [K02992]
  rpsH (I6G29_08265): 30S ribosomal protein S8 [K02994]
  rpsI (I6G29_05095): 30S ribosomal protein S9 [K02996]
  rpsJ (I6G29_06880): 30S ribosomal protein S10 [K02946]
  rpsK (I6G29_08315): 30S ribosomal protein S11 [K02948]
  rpsL (I6G29_06900): 30S ribosomal protein S12 [K02950]
  rpsM (I6G29_08310): 30S ribosomal protein S13 [K02952]
  rpsN (I6G29_08260): 30S ribosomal protein S14 [K02954]
  rpsO (I6G29_04235): 30S ribosomal protein S15 [K02956]
  rpsP (I6G29_11340): 30S ribosomal protein S16 [K02959]
  rpsQ (I6G29_06675): 30S ribosomal protein S17 [K02961]
  I6G29_12745: 30S ribosomal protein S18 [K02963]
  rpsS (I6G29_06700): 30S ribosomal protein S19 [K02965]
  rpsT (I6G29_11570): 30S ribosomal protein S20 [K02968]
  I6G29_13380: 30S ribosomal protein S21 [K02970]
  rplA (I6G29_07085): 50S ribosomal protein L1 [K02863]
  rplB (I6G29_06705): 50S ribosomal protein L2 [K02886]
  rplC (I6G29_06720): 50S ribosomal protein L3 [K02906]
  rplD (I6G29_06715): 50S ribosomal protein L4 [K02926]
  rplE (I6G29_08255): 50S ribosomal protein L5 [K02931]
  rplF (I6G29_08270): 50S ribosomal protein L6 [K02933]
  rplL (I6G29_07075): 50S ribosomal protein L7/L12 [K02935]
  I6G29_12750: 50S ribosomal protein L9 [K02939]
  rplJ (I6G29_07080): 50S ribosomal protein L10 [K02864]
  rplK (I6G29_07090): 50S ribosomal protein L11 [K02867]
  rplM (I6G29_05100): 50S ribosomal protein L13 [K02871]
  rplN (I6G29_08245): 50S ribosomal protein L14 [K02874]
  rplO (I6G29_08290): 50S ribosomal protein L15 [K02876]
  rplP (I6G29_06685): 50S ribosomal protein L16 [K02878]
  rplQ (I6G29_08330): 50S ribosomal protein L17 [K02879]
  rplR (I6G29_08275): 50S ribosomal protein L18 [K02881]
  rplS (I6G29_11860): 50S ribosomal protein L19 [K02884]
  rplT (I6G29_00985): 50S ribosomal protein L20 [K02887]
  rplU (I6G29_05255): 50S ribosomal protein L21 [K02888]
  rplV (I6G29_06695): 50S ribosomal protein L22 [K02890]
  rplW (I6G29_06710): 50S ribosomal protein L23 [K02892]
  rplX (I6G29_08250): 50S ribosomal protein L24 [K02895]
  I6G29_04505: 50S ribosomal protein L25/general stress protein Ctc [K02897]
  rpmA (I6G29_05260): 50S ribosomal protein L27 [K02899]
  rpmB (I6G29_11010): 50S ribosomal protein L28 [K02902]
  rpmC (I6G29_06680): 50S ribosomal protein L29 [K02904]
  rpmD (I6G29_08285): 50S ribosomal protein L30 [K02907]
  I6G29_11030: type B 50S ribosomal protein L31 [K02909]
  rpmF (I6G29_10835): 50S ribosomal protein L32 [K02911]
  rpmG (I6G29_11005): 50S ribosomal protein L33 [K02913]
  rpmH (I6G29_07235): 50S ribosomal protein L34 [K02914]
  rpmI (I6G29_00990): 50S ribosomal protein L35 [K02916]
  rpmJ (I6G29_08305): 50S ribosomal protein L36 [K02919]
  rrf (I6G29_02150): 5S ribosomal RNA [K01985]
